# RNA biosynthesis > RNA polymerase III-dependent transcription > TATA-box-binding protein (TBP)

Organism: Avicennia marina
Source: MapMan bin assignment (PLAZA 5.0)

Genes assigned to this bin (2):
- MSTRG.18035
- MSTRG.20933

Identifier: 15.4.1
Parent bin: RNA biosynthesis > RNA polymerase III-dependent transcription
